A KEGG organism pathway
Organism: Spirosoma endbachense (Prokaryotes > Bacteria > Bacteroidota > Spirosoma)
The steps and any description are KEGG's general ones. This genome's genes are matched to them by orthology.

Interactions and regulation (reference wiring, genes placed by orthology):
* Orthophosphate is linked to GJR95_03195 [phoR] group (GJR95_03195 [phoR], GJR95_10910 [phoR], GJR95_26270 [phoR], GJR95_40090 [phoR]) (relation type not given).
* GJR95_03195 [phoR] group activates GJR95_26265 [phoB1] by phosphorylation.
* GJR95_26265 [phoB1] induces expression of GJR95_16570 [ALP] and GJR95_20645 [phoD]/GJR95_30565 [phoD].
* Potassium cation activates GJR95_04980 [kdpD].
* GJR95_32010 [nreC] induces expression of GJR95_32010 [nreC].

Genes:
* GJR95_03195: sensor histidine kinase [K07636; EC 2.7.13.3]
* GJR95_10910: two-component sensor histidine kinase [K07636; EC 2.7.13.3]
* GJR95_26270: GHKL domain-containing protein [K07636; EC 2.7.13.3]
* GJR95_40090: sensor histidine kinase [K07636; EC 2.7.13.3]
* GJR95_26265: response regulator [K07658]
* GJR95_16570: alkaline phosphatase [K01077; EC 3.1.3.1]
* GJR95_20645: alkaline phosphatase family protein [K01113; EC 3.1.3.1]
* GJR95_30565: alkaline phosphatase family protein [K01113; EC 3.1.3.1]
* GJR95_13470: trypsin-like serine protease [K04771; EC 3.4.21.107]
* GJR95_25420: Do family serine endopeptidase [K04771; EC 3.4.21.107]
* GJR95_04980: sensor protein KdpD [K07646; EC 2.7.13.3]
* kdpA (GJR95_05000): potassium-transporting ATPase subunit KdpA [K01546]
* kdpB (GJR95_04995): potassium-transporting ATPase subunit KdpB [K01547; EC 7.2.2.6]
* GJR95_04990: K(+)-transporting ATPase subunit C [K01548]
* GJR95_27225: heme A synthase [K02259; EC 1.17.99.9]
* dnaA (GJR95_19240): chromosomal replication initiator protein DnaA [K02313]
* GJR95_00945: D-alanyl-D-alanine dipeptidase [K08641; EC 3.4.13.22]
* GJR95_33615: peptidase M15 [K08641; EC 3.4.13.22]
* GJR95_14770: lantibiotic dehydratase [K20483; EC 3.13.2.4]
* GJR95_15585: nucleotide sugar dehydrogenase [K00066; EC 1.1.1.132]
* GJR95_07440: sensor histidine kinase [K07675; EC 2.7.13.3]
* GJR95_22340: response regulator [K07689]
* GJR95_32010: response regulator [K07696]
* GJR95_19715: glutamine synthetase [K01915; EC 6.3.1.2]
* GJR95_30945: glutamine synthetase [K01915; EC 6.3.1.2]
* GJR95_30970: glutamine synthetase type III [K01915; EC 6.3.1.2]
* GJR95_02995: response regulator [K07713]
* GJR95_04210: acetyl-CoA C-acetyltransferase [K00626; EC 2.3.1.9]
* GJR95_33550: acetyl-CoA C-acyltransferase [K00626; EC 2.3.1.9]
* dctA (GJR95_07545): C4-dicarboxylate transporter DctA [K11103]
* rpoN (GJR95_31650): RNA polymerase factor sigma-54 [K03092]
* GJR95_20555: protein-glutamate O-methyltransferase CheR [K00575; EC 2.1.1.80]
* GJR95_36550: PAS domain S-box protein [K13924; EC 2.1.1.80, 3.1.1.61]
* GJR95_20560: chemotaxis protein CheB [K03412; EC 3.1.1.61, 3.5.1.44]
* GJR95_36555: chemotaxis protein CheB [K03412; EC 3.1.1.61, 3.5.1.44]
* GJR95_22175: GAF domain-containing protein [K11354; EC 2.7.13.3]
* GJR95_11245: response regulator [K10914]
* GJR95_13890: carbohydrate-binding protein [K08738]
* GJR95_21950: cytochrome C [K08738]
* GJR95_41290: carbohydrate-binding protein [K08738]
* ccoN (GJR95_11285): cytochrome-c oxidase, cbb3-type subunit I [K15862; EC 7.1.1.9]
* GJR95_11275: c-type cytochrome [K00406]
* GJR95_38685: cytochrome ubiquinol oxidase subunit I [K00425; EC 7.1.1.7]
* cydB (GJR95_38690): cytochrome d ubiquinol oxidase subunit II [K00426; EC 7.1.1.7]
* GJR95_00295: TolC family protein [K12340]
* GJR95_03305: TolC family protein [K12340]
* GJR95_07575: TolC family protein [K12340]
* GJR95_10750: TolC family protein [K12340]
* GJR95_19185: hypothetical protein [K12340]
* GJR95_20210: TolC family protein [K12340]
* GJR95_21455: TolC family protein [K12340]
* GJR95_24690: hypothetical protein [K12340]
* GJR95_28200: transporter [K12340]
* GJR95_29560: TolC family protein [K12340]
* GJR95_30840: TolC family protein [K12340]
* GJR95_35045: TolC family protein [K12340]
* GJR95_40585: TolC family protein [K12340]
* GJR95_03090: polysaccharide export protein [K01991]
* GJR95_09805: ligand-binding protein [K01991]
* GJR95_22425: low molecular weight phosphotyrosine protein phosphatase [K25307; EC 3.1.3.48]
* GJR95_03085: polysaccharide biosynthesis tyrosine autokinase [K16692; EC 2.7.10.3]
* GJR95_09800: polysaccharide biosynthesis tyrosine autokinase [K16692; EC 2.7.10.3]
* GJR95_09665: UDP-N-acetylglucosamine 2-epimerase (non-hydrolyzing) [K01791; EC 5.1.3.14]
* GJR95_33905: UDP-N-acetylglucosamine 2-epimerase (non-hydrolyzing) [K01791; EC 5.1.3.14]
* GJR95_34895: pectin esterase [K01051; EC 3.1.1.11]
* GJR95_35645: pectin esterase [K01051; EC 3.1.1.11]
* GJR95_00810: polysaccharide deacetylase family protein [K01179; EC 3.2.1.4]
* GJR95_20570: cellulase [K01179; EC 3.2.1.4]
* GJR95_37525: cellulase family glycosylhydrolase [K01179; EC 3.2.1.4]
* GJR95_00650: RNA polymerase sigma-70 factor [K23514]
* GJR95_03365: RNA polymerase sigma-70 factor [K23514]
* GJR95_05780: RNA polymerase sigma-70 factor [K23514]
* GJR95_08655: RNA polymerase sigma-70 factor [K23514]
* GJR95_08975: RNA polymerase sigma-70 factor [K23514]
* GJR95_12615: RNA polymerase sigma-70 factor [K23514]
* GJR95_13290: RNA polymerase sigma-70 factor [K23514]
* GJR95_16615: sigma-70 family RNA polymerase sigma factor [K23514]
* GJR95_18505: RNA polymerase sigma-70 factor [K23514]
* GJR95_20325: RNA polymerase sigma-70 factor [K23514]
* GJR95_23780: RNA polymerase sigma-70 factor [K23514]
* GJR95_25470: RNA polymerase sigma-70 factor [K23514]
* GJR95_27305: RNA polymerase sigma-70 factor [K23514]
* GJR95_28900: RNA polymerase sigma-70 factor [K23514]
* GJR95_30745: RNA polymerase sigma-70 factor [K23514]
* GJR95_32395: RNA polymerase sigma-70 factor [K23514]
* GJR95_35585: RNA polymerase sigma-70 factor [K23514]
* GJR95_35620: RNA polymerase sigma-70 factor [K23514]
* GJR95_35675: RNA polymerase sigma-70 factor [K23514]
* GJR95_36110: RNA polymerase sigma-70 factor [K23514]
* GJR95_36565: RNA polymerase sigma-70 factor [K23514]
* GJR95_37255: RNA polymerase sigma-70 factor [K23514]
* GJR95_39035: RNA polymerase sigma-70 factor [K23514]
* GJR95_06810: DUF4974 domain-containing protein [K07165]
* GJR95_18360: DUF4974 domain-containing protein [K07165]
* GJR95_20320: DUF4974 domain-containing protein [K07165]
* GJR95_28905: DUF4974 domain-containing protein [K07165]
* GJR95_33735: DUF4974 domain-containing protein [K07165]
* GJR95_36115: DUF4974 domain-containing protein [K07165]
* GJR95_39040: DUF4974 domain-containing protein [K07165]

Name of this pathway: Two-component system - Spirosoma endbachense
KEGG pathway senf02020
Class: Environmental Information Processing > Signal transduction

Two-component signal transduction systems enable bacteria to sense, respond, and adapt to changes in their environment or in their intracellular state. Each two-component system consists of a sensor protein-histidine kinase (HK) and a response regulator (RR). In the prototypical two-component pathway, the sensor HK phosphorylates its own conserved His residue in response to a signal(s) in the environment. Subsequently, the phosphoryl group of HK is transferred onto a specific Asp residue on the RR. The activated RR can then effect changes in cellular physiology, often by regulating gene expression. Two-component pathways thus often enable cells to sense and respond to stimuli by inducing changes in transcription.
